A KEGG organism pathway
Organism: Caproicibacterium amylolyticum (Prokaryotes > Bacteria > Clostridia > Caproicibacterium)
Genes are placed on KEGG's reference pathway by orthology. The organism may not use every step.

Reactions:
* D-Fructose 6-phosphate <=> D-Mannose 6-phosphate. D-Mannose 6-phosphate <=> D-Fructose 6-phosphate (R00772, EC 5.3.1.8). Catalysed by mannose-6-phosphate isomerase: H6X83_11050.
* D-Fructose => D-Fructose 6-phosphate. ATP + D-Fructose <=> ADP + D-Fructose 6-phosphate (R00760, EC 2.7.1.4). Catalysed by fructokinase: H6X83_12945.
* D-Fructose 6-phosphate => D-Fructose 1,6-bisphosphate. ATP + D-Fructose 6-phosphate <=> ADP + D-Fructose 1,6-bisphosphate (R00756, EC 2.7.1.11). Catalysed by 6-phosphofructokinase 1: pfkA (H6X83_03670); ATP-dependent phosphofructokinase / diphosphate-dependent phosphofructokinase: H6X83_05610.
* D-Fructose 1,6-bisphosphate => D-Fructose 6-phosphate. D-Fructose 1,6-bisphosphate + H2O <=> D-Fructose 6-phosphate + Orthophosphate (R00762, EC 3.1.3.11). Catalysed by fructose-1,6-bisphosphatase III: H6X83_09265.
* D-Fructose 6-phosphate <=> D-Fructose 1,6-bisphosphate. Diphosphate + D-Fructose 6-phosphate <=> Orthophosphate + D-Fructose 1,6-bisphosphate (R00764, EC 2.7.1.90). Catalysed by ATP-dependent phosphofructokinase / diphosphate-dependent phosphofructokinase: H6X83_05610.
* D-Fructose 1,6-bisphosphate <=> D-Glyceraldehyde 3-phosphate. D-Fructose 1,6-bisphosphate <=> Glycerone phosphate + D-Glyceraldehyde 3-phosphate (R01068, EC 4.1.2.13). Catalysed by fructose-bisphosphate aldolase, class II: fba (H6X83_00450).
* D-Glyceraldehyde 3-phosphate <=> Glycerone phosphate (R01015, EC 5.3.1.1). Catalysed by triosephosphate isomerase (TIM): H6X83_00860.
* D-Fructose 1-phosphate <=> Glycerone phosphate + D-Glyceraldehyde (R02568, EC 4.1.2.13). Catalysed by fructose-bisphosphate aldolase, class II: fba.
* D-Fructose 1-phosphate => D-Fructose 1,6-bisphosphate. ATP + D-Fructose 1-phosphate <=> ADP + D-Fructose 1,6-bisphosphate (R13203, EC 2.7.1.56). Catalysed by 1-phosphofructokinase: pfkB (H6X83_01555).
* L-Rhamnose <=> L-Rhamnulose (R02437, EC 5.3.1.14). Catalysed by L-rhamnose isomerase: H6X83_10195.
* L-Rhamnulose => L-Rhamnulose 1-phosphate. ATP + L-Rhamnulose <=> ADP + L-Rhamnulose 1-phosphate (R03014, EC 2.7.1.5). Catalysed by rhamnulokinase: rhaB (H6X83_10200).
* D-Sorbitol <=> D-Fructose. D-Sorbitol + NAD+ <=> D-Fructose + NADH + H+ (R00875, EC 1.1.1.14). Catalysed by L-iditol 2-dehydrogenase: H6X83_11160.
* D-Allose 6-phosphate <=> D-Allulose 6-phosphate (R09030, EC 5.3.1.6). Catalysed by ribose 5-phosphate isomerase B: rpiB (H6X83_09065).

Name of this pathway: Fructose and mannose metabolism - Caproicibacterium amylolyticum
KEGG pathway caml00051
Class: Metabolism > Carbohydrate metabolism
